A KEGG organism pathway
Organism: Athene noctua (little owl) (Eukaryotes > Animals > Birds > Strigiformes)
Genes are placed on KEGG's reference pathway by orthology. The organism may not use every step.
Only part of this genome's gene assignments is listed here.

Reaction sequence 1 (genes listed for only part of it):
(1) alpha-D-Glucose => alpha-D-Glucose 6-phosphate. ATP + alpha-D-Glucose <=> ADP + alpha-D-Glucose 6-phosphate (R01786, EC 2.7.1.2). Catalysed by glucokinase: GCK (141971220). Alternatively: alpha-D-Glucose + ADP <=> alpha-D-Glucose 6-phosphate + AMP (R09085, EC 2.7.1.147). Catalysed by ADP-dependent glucokinase: ADPGK (141965704).
(2) alpha-D-Glucose 6-phosphate <=> D-Fructose 6-phosphate. Reaction R13199.
(3) D-Fructose 6-phosphate => D-Fructose 1,6-bisphosphate. ATP + D-Fructose 6-phosphate <=> ADP + D-Fructose 1,6-bisphosphate (R00756, EC 2.7.1.11). Catalysed by 6-phosphofructokinase 1: PFKP (141957847), PFKL (141963028), PFKM (141971867).
(4) D-Fructose 1,6-bisphosphate <=> Glycerone phosphate + D-Glyceraldehyde 3-phosphate (R01068, EC 4.1.2.13). Catalysed by fructose-bisphosphate aldolase, class I: ALDOC (141968358), ALDOA (141972895), ALDOB (141973431).
(5) Glycerone phosphate <=> D-Glyceraldehyde 3-phosphate. D-Glyceraldehyde 3-phosphate <=> Glycerone phosphate (R01015, EC 5.3.1.1). Catalysed by triosephosphate isomerase (TIM): TPI1 (141970703).
(6) D-Glyceraldehyde 3-phosphate <=> 3-Phospho-D-glyceroyl phosphate. D-Glyceraldehyde 3-phosphate + Orthophosphate + NAD+ <=> 3-Phospho-D-glyceroyl phosphate + NADH + H+ (R01061, EC 1.2.1.12). Catalysed by glyceraldehyde 3-phosphate dehydrogenase (phosphorylating): GAPDH (141956211).
(7) 3-Phospho-D-glyceroyl phosphate <=> 3-Phospho-D-glycerate. ATP + 3-Phospho-D-glycerate <=> ADP + 3-Phospho-D-glyceroyl phosphate (R01512, EC 2.7.2.3). Catalysed by phosphoglycerate kinase: PGK1 (141964590).
(8) 3-Phospho-D-glycerate <=> 2-Phospho-D-glycerate. 2-Phospho-D-glycerate <=> 3-Phospho-D-glycerate (R01518, EC 5.4.2.11). Catalysed by 2,3-bisphosphoglycerate-dependent phosphoglycerate mutase: PGAM1 (141961050); bisphosphoglycerate/phosphoglycerate mutase: BPGM (141958999).
(9) 2-Phospho-D-glycerate <=> Phosphoenolpyruvate. 2-Phospho-D-glycerate <=> Phosphoenolpyruvate + H2O (R00658, EC 4.2.1.11). Catalysed by enolase 4: ENO4 (141961513).
(10) Phosphoenolpyruvate => Pyruvate. ATP + Pyruvate <=> ADP + Phosphoenolpyruvate (R00200, EC 2.7.1.40). Catalysed by pyruvate kinase: PKM (141965700).

Reaction sequence 2 (genes listed for only part of it):
(1) Oxaloacetate => Phosphoenolpyruvate. GTP + Oxaloacetate <=> GDP + Phosphoenolpyruvate + CO2 (R00431, EC 4.1.1.32). Catalysed by phosphoenolpyruvate carboxykinase (GTP): PCK1 (141966935). Alternatively: ITP + Oxaloacetate <=> IDP + Phosphoenolpyruvate + CO2 (R00726, EC 4.1.1.32). Catalysed by phosphoenolpyruvate carboxykinase (GTP): PCK1.
(2) Phosphoenolpyruvate <=> 2-Phospho-D-glycerate. Reaction R00658 (ENO4), as in step 9 of reaction sequence 1.
(3) 2-Phospho-D-glycerate <=> 3-Phospho-D-glycerate. Reaction R01518 (PGAM1, BPGM), as in step 8 of reaction sequence 1.
(4) 3-Phospho-D-glycerate <=> 3-Phospho-D-glyceroyl phosphate. Reaction R01512 (PGK1), as in step 7 of reaction sequence 1.
(5) 3-Phospho-D-glyceroyl phosphate <=> D-Glyceraldehyde 3-phosphate. Reaction R01061 (GAPDH), as in step 6 of reaction sequence 1.
(6) D-Glyceraldehyde 3-phosphate <=> Glycerone phosphate. Reaction R01015 (TPI1), as in step 5 of reaction sequence 1.
(7) Glycerone phosphate + D-Glyceraldehyde 3-phosphate <=> D-Fructose 1,6-bisphosphate. Reaction R01068 (ALDOC, ALDOA, ALDOB), as in step 4 of reaction sequence 1.
(8) D-Fructose 1,6-bisphosphate => D-Fructose 6-phosphate. Reaction R00762.

Reaction sequence 3:
(1) Pyruvate + Thiamin diphosphate => 2-(alpha-Hydroxyethyl)thiamine diphosphate. Pyruvate + Thiamin diphosphate <=> 2-(alpha-Hydroxyethyl)thiamine diphosphate + CO2 (R00014, EC 1.2.4.1). Catalysed by pyruvate dehydrogenase E1 component subunit alpha: PDHA1 (141960640); pyruvate dehydrogenase E1 component subunit beta: PDHB (141964176).
(2) 2-(alpha-Hydroxyethyl)thiamine diphosphate + Enzyme N6-(lipoyl)lysine <=> [Dihydrolipoyllysine-residue acetyltransferase] S-acetyldihydrolipoyllysine + Thiamin diphosphate (R03270, EC 1.2.4.1). Catalysed by pyruvate dehydrogenase E1 component subunit alpha: PDHA1; pyruvate dehydrogenase E1 component subunit beta: PDHB.
(3) [Dihydrolipoyllysine-residue acetyltransferase] S-acetyldihydrolipoyllysine <=> Acetyl-CoA + Enzyme N6-(dihydrolipoyl)lysine. Acetyl-CoA + Enzyme N6-(dihydrolipoyl)lysine <=> CoA + [Dihydrolipoyllysine-residue acetyltransferase] S-acetyldihydrolipoyllysine (R02569, EC 2.3.1.12). Catalysed by pyruvate dehydrogenase E2 component (dihydrolipoyllysine-residue acetyltransferase): DLAT (141970665).
- Alternative to steps 1-3: Pyruvate => Acetyl-CoA. Pyruvate + CoA + NAD+ <=> Acetyl-CoA + CO2 + NADH + H+ (R00209, EC 1.2.1.104). Catalysed by pyruvate dehydrogenase E1 component subunit alpha: PDHA1; pyruvate dehydrogenase E1 component subunit beta: PDHB; dihydrolipoyl dehydrogenase: DLD (141959368); pyruvate dehydrogenase E2 component (dihydrolipoyllysine-residue acetyltransferase): DLAT.
(4) Enzyme N6-(dihydrolipoyl)lysine <=> Enzyme N6-(lipoyl)lysine. Enzyme N6-(dihydrolipoyl)lysine + NAD+ <=> Enzyme N6-(lipoyl)lysine + NADH + H+ (R07618, EC 1.8.1.4). Catalysed by dihydrolipoyl dehydrogenase: DLD.

Further reactions:
- alpha-D-Glucose <=> beta-D-Glucose (R01602, EC 5.1.3.3). Catalysed by aldose 1-epimerase: GALM (141970604).
- beta-D-Glucose => beta-D-Glucose 6-phosphate. ATP + beta-D-Glucose <=> ADP + beta-D-Glucose 6-phosphate (R01600, EC 2.7.1.2). Catalysed by glucokinase: GCK.
- beta-D-Glucose <=> beta-D-Glucose 6-phosphate. beta-D-Glucose + ADP <=> beta-D-Glucose 6-phosphate + AMP (R09086, EC 2.7.1.147). Catalysed by ADP-dependent glucokinase: ADPGK.
- alpha-D-Glucose 6-phosphate => alpha-D-Glucose. alpha-D-Glucose 6-phosphate + H2O <=> alpha-D-Glucose + Orthophosphate (R01788, EC 3.1.3.9). Catalysed by glucose-6-phosphatase: G6PC2 (141962582), G6PC1 (141970285).
- 3-Phospho-D-glyceroyl phosphate <=> 2,3-Bisphospho-D-glycerate (R01662, EC 5.4.2.4). Catalysed by bisphosphoglycerate/phosphoglycerate mutase: BPGM.
- 2,3-Bisphospho-D-glycerate <=> 3-Phospho-D-glycerate. 2,3-Bisphospho-D-glycerate + Protein histidine <=> 3-Phospho-D-glycerate + Protein N(tau)-phospho-L-histidine (R01516, EC 5.4.2.11). Catalysed by bisphosphoglycerate/phosphoglycerate mutase: BPGM.
- 2,3-Bisphospho-D-glycerate => 2-Phospho-D-glycerate. 2,3-Bisphospho-D-glycerate + H2O <=> 2-Phospho-D-glycerate + Orthophosphate (R09532, EC 3.1.3.80). Catalysed by multiple inositol-polyphosphate phosphatase / 2,3-bisphosphoglycerate 3-phosphatase: MINPP1 (141968939).
- Acetate => Acetyl-CoA. ATP + Acetate + CoA <=> AMP + Diphosphate + Acetyl-CoA (R00235, EC 6.2.1.1). Catalysed by acetyl-CoA synthetase: ACSS1 (141958957), 141962187, ACSS2 (141966874).
- Acetaldehyde <=> Acetate. Acetaldehyde + NAD+ + H2O <=> Acetate + NADH + H+ (R00710, EC 1.2.1.3). Catalysed by aldehyde dehydrogenase (NAD+): ALDH2 (141967459), ALDH3A2 (141968516); aldehyde dehydrogenase family 9 member A1: ALDH9A1 (141960805); aldehyde dehydrogenase family 7 member A1: ALDH7A1 (141973186).
- (S)-Lactate <=> Pyruvate. (S)-Lactate + NAD+ <=> Pyruvate + NADH + H+ (R00703, EC 1.1.1.27). Catalysed by L-lactate dehydrogenase: LDHB (141959027), 141965849.
- Ethanol <=> Acetaldehyde. Ethanol + NADP+ <=> Acetaldehyde + NADPH + H+ (R00746, EC 1.1.1.2). Catalysed by alcohol dehydrogenase (NADP+): AKR1A1 (141960597).
- Ethanol <=> Acetaldehyde. Ethanol + NAD+ <=> Acetaldehyde + NADH + H+ (R00754, EC 1.1.1.1). Catalysed by S-(hydroxymethyl)glutathione dehydrogenase / alcohol dehydrogenase: 141960305.
- D-Glucose 1-phosphate <=> alpha-D-Glucose 6-phosphate (R00959, EC 5.4.2.2). Catalysed by phosphoglucomutase: PGM1 (141960516); phosphoglucomutase / phosphopentomutase: PGM2 (141960050).

Name of this pathway: Glycolysis / Gluconeogenesis - Athene noctua (little owl)
KEGG pathway anoc00010
Class: Metabolism > Carbohydrate metabolism

Glycolysis is the process of converting glucose into pyruvate and generating small amounts of ATP (energy) and NADH (reducing power). It is a central pathway that produces important precursor metabolites: six-carbon compounds of glucose-6P and fructose-6P and three-carbon compounds of glycerone-P, glyceraldehyde-3P, glycerate-3P, phosphoenolpyruvate, and pyruvate. Acetyl-CoA, another important precursor metabolite, is produced by oxidative decarboxylation of pyruvate. When the enzyme genes of this pathway are examined in completely sequenced genomes, the reaction steps of three-carbon compounds from glycerone-P to pyruvate form a conserved core module, which is found in almost all organisms and which sometimes contains operon structures in bacterial genomes. Gluconeogenesis is a synthesis pathway of glucose from noncarbohydrate precursors. It is essentially a reversal of glycolysis with minor variations of alternative paths.

Modules complete in this genome:
- Glycolysis, core module involving three-carbon compounds (M00002)
- Gluconeogenesis, oxaloacetate => fructose-6P (M00003)
- Glycolysis (Embden-Meyerhof pathway), glucose => pyruvate (M00001)
- Pyruvate oxidation, pyruvate => acetyl-CoA (M00307)
